A KEGG organism pathway
Organism: Pseudomonas mediterranea (Prokaryotes > Bacteria > other Gammaproteobacteria > Pseudomonas)
Derived from the reference map by orthology, which does not show that the pathway is active here.

## Reaction sequence 1 (genes listed for only part of it)
1) AMP => IMP. Reaction R00181. No gene is listed for this step.
2) IMP => Inosine. IMP + H2O <=> Inosine + Orthophosphate (R01126, EC 3.1.3.5, 3.1.3.-). Catalysed by 5'-nucleotidase: E3Z27_08595; 5'/3'-nucleotidase: surE (E3Z27_05710); GMP/IMP 5'-nucleotidase: E3Z27_01415.
3) From the substrate of step 1: AMP => Adenosine. AMP + H2O <=> Adenosine + Orthophosphate (R00183, EC 3.1.3.5). Catalysed by 5'-nucleotidase: E3Z27_08595; 5'/3'-nucleotidase: surE.
4) Adenosine => Inosine. Adenosine + H2O <=> Inosine + Ammonia (R01560, EC 3.5.4.4). Catalysed by purine-nucleoside/S-methyl-5'-thioadenosine phosphorylase / adenosine deaminase: pgeF (E3Z27_24105).
5) Inosine <=> Hypoxanthine. Inosine + Orthophosphate <=> Hypoxanthine + alpha-D-Ribose 1-phosphate (R01863, EC 2.4.2.1). Catalysed by purine-nucleoside/S-methyl-5'-thioadenosine phosphorylase / adenosine deaminase: pgeF; purine/pyrimidine-nucleoside phosphorylase: E3Z27_08845.
6) Hypoxanthine => Xanthine. Hypoxanthine + NAD+ + H2O <=> Xanthine + NADH + H+ (R01768, EC 1.17.1.4). Catalysed by xanthine dehydrogenase YagR molybdenum-binding subunit: E3Z27_24400; xanthine dehydrogenase YagS FAD-binding subunit: E3Z27_24405; xanthine dehydrogenase small subunit: xdhA (E3Z27_09045); xanthine dehydrogenase large subunit: xdhB (E3Z27_09040); xanthine dehydrogenase YagT iron-sulfur-binding subunit: E3Z27_24410.
7) Xanthine => Urate. Xanthine + NAD+ + H2O <=> Urate + NADH + H+ (R02103, EC 1.17.1.4). Catalysed by xanthine dehydrogenase YagR molybdenum-binding subunit: E3Z27_24400; xanthine dehydrogenase YagS FAD-binding subunit: E3Z27_24405; xanthine dehydrogenase small subunit: xdhA; xanthine dehydrogenase large subunit: xdhB; xanthine dehydrogenase YagT iron-sulfur-binding subunit: E3Z27_24410.

## Reaction sequence 2
1) IMP => Xanthosine 5'-phosphate. IMP + NAD+ + H2O <=> Xanthosine 5'-phosphate + NADH + H+ (R01130, EC 1.1.1.205). Catalysed by IMP dehydrogenase: guaB (E3Z27_05040).
2) Xanthosine 5'-phosphate => GMP. ATP + Xanthosine 5'-phosphate + Ammonia <=> AMP + Diphosphate + GMP (R01230, EC 6.3.5.2). Catalysed by GMP synthase (glutamine-hydrolysing): guaA (E3Z27_05045). Alternatively: ATP + Xanthosine 5'-phosphate + L-Glutamine + H2O <=> AMP + Diphosphate + GMP + L-Glutamate (R01231, EC 6.3.5.2). Catalysed by GMP synthase (glutamine-hydrolysing): guaA.
3) GMP <=> GDP. ATP + GMP <=> ADP + GDP (R00332, EC 2.7.4.8). Catalysed by guanylate kinase: E3Z27_27540.
4) GDP <=> GTP. ATP + GDP <=> ADP + GTP (R00330, EC 2.7.4.6). Catalysed by nucleoside-diphosphate kinase: E3Z27_04955.

## Reaction sequence 3
1) ADP => dADP. dADP + Thioredoxin disulfide + H2O <=> Thioredoxin + ADP (R02017, EC 1.17.4.1). Catalysed by ribonucleoside-diphosphate reductase alpha chain: E3Z27_21515; ribonucleoside-diphosphate reductase beta chain: E3Z27_21780.
2) dADP <=> dATP. ATP + dADP <=> ADP + dATP (R01137, EC 2.7.4.6). Catalysed by nucleoside-diphosphate kinase: E3Z27_04955.
3) New starting compound: GDP => dGDP. dGDP + Thioredoxin disulfide + H2O <=> GDP + Thioredoxin (R02019, EC 1.17.4.1). Catalysed by ribonucleoside-diphosphate reductase alpha chain: E3Z27_21515; ribonucleoside-diphosphate reductase beta chain: E3Z27_21780.
4) dGDP <=> dGTP. ATP + dGDP <=> ADP + dGTP (R01857, EC 2.7.4.6). Catalysed by nucleoside-diphosphate kinase: E3Z27_04955.
5) New starting compound: CDP => dCDP. dCDP + Thioredoxin disulfide + H2O <=> Thioredoxin + CDP (R02024, EC 1.17.4.1). Catalysed by ribonucleoside-diphosphate reductase alpha chain: E3Z27_21515; ribonucleoside-diphosphate reductase beta chain: E3Z27_21780.
6) dCDP => dCTP. ATP + dCDP <=> ADP + dCTP (R02326, EC 2.7.4.6). Catalysed by nucleoside-diphosphate kinase: E3Z27_04955.
7) New starting compound: UDP => dUDP. dUDP + Thioredoxin disulfide + H2O <=> Thioredoxin + UDP (R02018, EC 1.17.4.1). Catalysed by ribonucleoside-diphosphate reductase alpha chain: E3Z27_21515; ribonucleoside-diphosphate reductase beta chain: E3Z27_21780.
8) dUDP => dUTP. ATP + dUDP <=> ADP + dUTP (R02331, EC 2.7.4.6). Catalysed by nucleoside-diphosphate kinase: E3Z27_04955.

## Reaction sequence 4
1) GMP => Guanosine. GMP + H2O <=> Guanosine + Orthophosphate (R01227, EC 3.1.3.5, 3.1.3.-). Catalysed by 5'-nucleotidase: E3Z27_08595; 5'/3'-nucleotidase: surE; GMP/IMP 5'-nucleotidase: E3Z27_01415.
2) Guanosine <=> Guanine. Guanosine + Orthophosphate <=> Guanine + alpha-D-Ribose 1-phosphate (R02147, EC 2.4.2.1). Catalysed by purine-nucleoside/S-methyl-5'-thioadenosine phosphorylase / adenosine deaminase: pgeF; purine/pyrimidine-nucleoside phosphorylase: E3Z27_08845.
3) Guanine => Xanthine. Guanine + H2O <=> Xanthine + Ammonia (R01676, EC 3.5.4.3). Catalysed by guanine deaminase: guaD (E3Z27_09030).
4) Xanthine => Urate. Reaction R02103 (E3Z27_24400, E3Z27_24405, xdhA, xdhB, E3Z27_24410), as in step 7 of reaction sequence 1.

## Reaction sequence 5 (genes listed for only part of it)
1) 5-Phospho-alpha-D-ribose 1-diphosphate + L-Glutamine => 5-Phosphoribosylamine. 5-Phosphoribosylamine + Diphosphate + L-Glutamate <=> L-Glutamine + 5-Phospho-alpha-D-ribose 1-diphosphate + H2O (R01072, EC 2.4.2.14). Catalysed by amidophosphoribosyltransferase: purF (E3Z27_18855).
2) 5-Phosphoribosylamine => 5'-Phosphoribosylglycinamide. ATP + 5-Phosphoribosylamine + Glycine <=> ADP + Orthophosphate + 5'-Phosphoribosylglycinamide (R04144, EC 6.3.4.13). Catalysed by phosphoribosylamine---glycine ligase: purD (E3Z27_03100).
3) 5'-Phosphoribosylglycinamide => 5'-Phosphoribosyl-N-formylglycinamide. 10-Formyltetrahydrofolate + 5'-Phosphoribosylglycinamide <=> Tetrahydrofolate + 5'-Phosphoribosyl-N-formylglycinamide (R04325, EC 2.1.2.2). Catalysed by phosphoribosylglycinamide formyltransferase 1: purN (E3Z27_21310). Alternatively: Formate + ATP + 5'-Phosphoribosylglycinamide <=> ADP + Orthophosphate + 5'-Phosphoribosyl-N-formylglycinamide (R06974, EC 6.3.1.21). Catalysed by phosphoribosylglycinamide formyltransferase 2: purT (E3Z27_22810).
4) 5'-Phosphoribosyl-N-formylglycinamide => 2-(Formamido)-N1-(5'-phosphoribosyl)acetamidine. ATP + 5'-Phosphoribosyl-N-formylglycinamide + L-Glutamine + H2O <=> ADP + Orthophosphate + 2-(Formamido)-N1-(5'-phosphoribosyl)acetamidine + L-Glutamate (R04463, EC 6.3.5.3). Catalysed by phosphoribosylformylglycinamidine synthase: purL (E3Z27_22905).
5) 2-(Formamido)-N1-(5'-phosphoribosyl)acetamidine => Aminoimidazole ribotide. ATP + 2-(Formamido)-N1-(5'-phosphoribosyl)acetamidine <=> ADP + Orthophosphate + Aminoimidazole ribotide (R04208, EC 6.3.3.1). Catalysed by phosphoribosylformylglycinamidine cyclo-ligase: purM (E3Z27_21305).
6) Aminoimidazole ribotide => 5-Carboxyamino-1-(5-phospho-D-ribosyl)imidazole. ATP + Aminoimidazole ribotide + HCO3- <=> ADP + Orthophosphate + 5-Carboxyamino-1-(5-phospho-D-ribosyl)imidazole (R07404, EC 6.3.4.18). Catalysed by 5-(carboxyamino)imidazole ribonucleotide synthase: E3Z27_27985.
7) 5-Carboxyamino-1-(5-phospho-D-ribosyl)imidazole <=> 1-(5-Phospho-D-ribosyl)-5-amino-4-imidazolecarboxylate (R07405, EC 5.4.99.18). Catalysed by 5-(carboxyamino)imidazole ribonucleotide mutase: purE (E3Z27_27990).
8) 1-(5-Phospho-D-ribosyl)-5-amino-4-imidazolecarboxylate <=> 1-(5'-Phosphoribosyl)-5-amino-4-(N-succinocarboxamide)-imidazole. ATP + 1-(5-Phospho-D-ribosyl)-5-amino-4-imidazolecarboxylate + L-Aspartate <=> ADP + Orthophosphate + 1-(5'-Phosphoribosyl)-5-amino-4-(N-succinocarboxamide)-imidazole (R04591, EC 6.3.2.6). Catalysed by phosphoribosylaminoimidazole-succinocarboxamide synthase: purC (E3Z27_07055).
9) 1-(5'-Phosphoribosyl)-5-amino-4-(N-succinocarboxamide)-imidazole <=> 1-(5'-Phosphoribosyl)-5-amino-4-imidazolecarboxamide. Reaction R04559. No gene is listed for this step.
10) 1-(5'-Phosphoribosyl)-5-amino-4-imidazolecarboxamide => 1-(5'-Phosphoribosyl)-5-formamido-4-imidazolecarboxamide. 10-Formyltetrahydrofolate + 1-(5'-Phosphoribosyl)-5-amino-4-imidazolecarboxamide <=> Tetrahydrofolate + 1-(5'-Phosphoribosyl)-5-formamido-4-imidazolecarboxamide (R04560, EC 2.1.2.3). Catalysed by phosphoribosylaminoimidazolecarboxamide formyltransferase / IMP cyclohydrolase: purH (E3Z27_03105).
11) 1-(5'-Phosphoribosyl)-5-formamido-4-imidazolecarboxamide <=> IMP. IMP + H2O <=> 1-(5'-Phosphoribosyl)-5-formamido-4-imidazolecarboxamide (R01127, EC 3.5.4.10). Catalysed by phosphoribosylaminoimidazolecarboxamide formyltransferase / IMP cyclohydrolase: purH.

## Reaction sequence 6 (genes listed for only part of it)
1) Xanthine => Urate. Reaction R02103 (E3Z27_24400, E3Z27_24405, xdhA, xdhB, E3Z27_24410), as in step 7 of reaction sequence 1.
2) Urate => 5-Hydroxyisourate. Reaction R02106 or R09514. No gene is listed for this step.
3) 5-Hydroxyisourate => 5-Hydroxy-2-oxo-4-ureido-2,5-dihydro-1H-imidazole-5-carboxylate. 5-Hydroxyisourate + H2O <=> 5-Hydroxy-2-oxo-4-ureido-2,5-dihydro-1H-imidazole-5-carboxylate (R06601, EC 3.5.2.17). Catalysed by 5-hydroxyisourate hydrolase: uraH (E3Z27_20390).
4) 5-Hydroxy-2-oxo-4-ureido-2,5-dihydro-1H-imidazole-5-carboxylate => (S)-Allantoin. 5-Hydroxy-2-oxo-4-ureido-2,5-dihydro-1H-imidazole-5-carboxylate <=> (S)-Allantoin + CO2 (R06604, EC 4.1.1.97). Catalysed by 2-oxo-4-hydroxy-4-carboxy-5-ureidoimidazoline decarboxylase: uraD (E3Z27_20400).
5) (S)-Allantoin <=> Allantoate. (S)-Allantoin + H2O <=> Allantoate (R02425, EC 3.5.2.5). Catalysed by allantoinase: puuE (E3Z27_20395).
6) Allantoate <=> Urea. Allantoate + H2O <=> (S)-Ureidoglycolate + Urea (R02422, EC 3.5.3.4). Catalysed by allantoicase: alc (E3Z27_20405).

## Reaction sequence 7 (genes listed for only part of it)
1) IMP => N6-(1,2-Dicarboxyethyl)-AMP. GTP + IMP + L-Aspartate <=> GDP + Orthophosphate + N6-(1,2-Dicarboxyethyl)-AMP (R01135, EC 6.3.4.4). Catalysed by adenylosuccinate synthase: E3Z27_02695.
2) N6-(1,2-Dicarboxyethyl)-AMP => AMP. Reaction R01083. No gene is listed for this step.
3) AMP <=> ADP. ATP + AMP <=> 2 ADP (R00127, EC 2.7.4.3). Catalysed by adenylate kinase: E3Z27_05415.
4) ADP <=> ATP. ATP + NDP <=> ADP + Nucleoside triphosphate (R00331, EC 2.7.4.6). Catalysed by nucleoside-diphosphate kinase: E3Z27_04955.

## Further reactions
  D-Ribose 5-phosphate => 5-Phospho-alpha-D-ribose 1-diphosphate. ATP + D-Ribose 5-phosphate <=> AMP + 5-Phospho-alpha-D-ribose 1-diphosphate (R01049, EC 2.7.6.1). Catalysed by ribose-phosphate pyrophosphokinase: prs (E3Z27_23670).
  1-(5'-Phosphoribosyl)-5-amino-4-imidazolecarboxamide <=> 5-Amino-4-imidazolecarboxyamide. 1-(5'-Phosphoribosyl)-5-amino-4-imidazolecarboxamide + Diphosphate <=> 5-Amino-4-imidazolecarboxyamide + 5-Phospho-alpha-D-ribose 1-diphosphate (R04378, EC 2.4.2.7). Catalysed by adenine phosphoribosyltransferase: E3Z27_09120.
  AMP => Adenine. AMP + H2O <=> Adenine + D-Ribose 5-phosphate (R00182, EC 3.2.2.4). Catalysed by AMP nucleosidase: amn (E3Z27_24590); pyrimidine/purine-5'-nucleotide nucleosidase: E3Z27_17070.
  Adenine => Hypoxanthine. Adenine + H2O <=> Hypoxanthine + Ammonia (R01244, EC 3.5.4.2). Catalysed by adenine deaminase: E3Z27_03305.
  Hypoxanthine => IMP. IMP + Diphosphate <=> Hypoxanthine + 5-Phospho-alpha-D-ribose 1-diphosphate (R01132, EC 2.4.2.8). Catalysed by hypoxanthine phosphoribosyltransferase: E3Z27_23565.
  dAMP <=> dADP. ATP + dAMP <=> ADP + dADP (R01547, EC 2.7.4.3). Catalysed by adenylate kinase: E3Z27_05415.
  dAMP <=> Deoxyadenosine. dAMP + H2O <=> Deoxyadenosine + Orthophosphate (R02088, EC 3.1.3.5). Catalysed by 5'-nucleotidase: E3Z27_08595; 5'/3'-nucleotidase: surE.
  AMP <=> Adenine. AMP + Diphosphate <=> Adenine + 5-Phospho-alpha-D-ribose 1-diphosphate (R00190, EC 2.4.2.7). Catalysed by adenine phosphoribosyltransferase: E3Z27_09120.
  Adenosine <=> Adenine. Adenosine + Orthophosphate <=> Adenine + alpha-D-Ribose 1-phosphate (R01561, EC 2.4.2.1). Catalysed by purine-nucleoside/S-methyl-5'-thioadenosine phosphorylase / adenosine deaminase: pgeF; purine/pyrimidine-nucleoside phosphorylase: E3Z27_08845.
  Xanthine => Xanthosine 5'-phosphate. Xanthosine 5'-phosphate + Diphosphate <=> Xanthine + 5-Phospho-alpha-D-ribose 1-diphosphate (R02142, EC 2.4.2.22, 2.4.2.8). Catalysed by hypoxanthine phosphoribosyltransferase: E3Z27_23565; xanthine phosphoribosyltransferase: E3Z27_27395.
  Xanthosine 5'-phosphate => Xanthosine. Xanthosine 5'-phosphate + H2O <=> Xanthosine + Orthophosphate (R02719, EC 3.1.3.5). Catalysed by 5'-nucleotidase: E3Z27_08595; 5'/3'-nucleotidase: surE.
  Xanthosine <=> Xanthine. Xanthosine + Orthophosphate <=> Xanthine + alpha-D-Ribose 1-phosphate (R02297, EC 2.4.2.1). Catalysed by purine/pyrimidine-nucleoside phosphorylase: E3Z27_08845.
  (S)-Allantoin <=> (R)(-)-Allantoin (R03925, EC 5.1.99.3). Catalysed by allantoin racemase: E3Z27_19315.
  (S)-Ureidoglycolate <=> Urea + Glyoxylate. (S)-Ureidoglycolate <=> Glyoxylate + Urea (R00776, EC 4.3.2.3). Catalysed by ureidoglycolate lyase: E3Z27_20410.
  Urea => HCO3- + Ammonia. Urea + 2 H2O <=> HCO3- + 2 Ammonia (R13420, EC 3.5.1.5). Catalysed by urease subunit beta: E3Z27_02935; urease subunit gamma: ureA (E3Z27_02950).
  Carbamoyl phosphate => HCO3- + Ammonia. ATP + Ammonia + HCO3- <=> ADP + Carbamoyl phosphate + H2O (R00150, EC 2.7.2.2). Catalysed by carbamate kinase: arcC (E3Z27_06340).
  P1,P4-Bis(5'-adenosyl)tetraphosphate => ADP. P1,P4-Bis(5'-adenosyl)tetraphosphate + H2O <=> 2 ADP (R00125, EC 3.6.1.41). Catalysed by bis(5'-nucleosyl)-tetraphosphatase (symmetrical): E3Z27_25715.
  ATP => AMP. ATP + H2O <=> AMP + Diphosphate (R00087, EC 3.6.1.9). Catalysed by nucleoside triphosphate diphosphatase: mazG (E3Z27_21330).
  ATP => 3',5'-Cyclic AMP. ATP <=> 3',5'-Cyclic AMP + Diphosphate (R00089, EC 4.6.1.1). Catalysed by adenylate cyclase, class 1: E3Z27_27275.
  3',5'-Cyclic AMP => AMP. 3',5'-Cyclic AMP + H2O <=> AMP (R00191, EC 3.1.4.53). Catalysed by 3',5'-cyclic-AMP phosphodiesterase: cpdA (E3Z27_02550).
  ATP => dATP. ATP + Formate <=> dATP + CO2 + H2O (R11634, EC 1.1.98.6). Catalysed by ribonucleoside-triphosphate reductase (formate): E3Z27_15715.
  Guanine => GMP. GMP + Diphosphate <=> Guanine + 5-Phospho-alpha-D-ribose 1-diphosphate (R01229, EC 2.4.2.22, 2.4.2.8). Catalysed by hypoxanthine phosphoribosyltransferase: E3Z27_23565; xanthine phosphoribosyltransferase: E3Z27_27395.
  dGTP => dGMP. dGTP + H2O <=> dGMP + Diphosphate (R01855, EC 3.6.1.-). Catalysed by XTP/dITP diphosphohydrolase: rdgB (E3Z27_26635).
  dGMP <=> Deoxyguanosine. dGMP + H2O <=> Deoxyguanosine + Orthophosphate (R01968, EC 3.1.3.5). Catalysed by 5'-nucleotidase: E3Z27_08595; 5'/3'-nucleotidase: surE.
  dGMP <=> dGDP. ATP + dGMP <=> ADP + dGDP (R02090, EC 2.7.4.8). Catalysed by guanylate kinase: E3Z27_27540.
  dZMP => dZDP. dZMP + ATP <=> dZDP + ADP (R12852, EC 2.7.4.8). Catalysed by guanylate kinase: E3Z27_27540.
  dZDP => dZTP. dZDP + ATP <=> dZTP + ADP (R12853, EC 2.7.4.6). Catalysed by nucleoside-diphosphate kinase: E3Z27_04955.
  dGTP => Deoxyguanosine. dGTP + H2O <=> Deoxyguanosine + Triphosphate (R01856, EC 3.1.5.1). Catalysed by dGTPase: E3Z27_08745.
  GTP => GMP. GTP + H2O <=> GMP + Diphosphate (R00426, EC 3.6.1.9). Catalysed by nucleoside triphosphate diphosphatase: mazG.
  GTP => Guanosine 3'-diphosphate 5'-triphosphate. ATP + GTP <=> AMP + Guanosine 3'-diphosphate 5'-triphosphate (R00429, EC 2.7.6.5). Catalysed by GTP pyrophosphokinase: relA (E3Z27_21335); GTP diphosphokinase / guanosine-3',5'-bis(diphosphate) 3'-diphosphatase: spoT (E3Z27_27550).
  Guanosine 3'-diphosphate 5'-triphosphate <=> Guanosine 3',5'-bis(diphosphate). Guanosine 3'-diphosphate 5'-triphosphate + H2O <=> Guanosine 3',5'-bis(diphosphate) + Orthophosphate (R03409, EC 3.6.1.11, 3.6.1.40). Catalysed by exopolyphosphatase / guanosine-5'-triphosphate,3'-diphosphate pyrophosphatase: ppx (E3Z27_27115).
  Guanosine 3',5'-bis(diphosphate) <=> GDP. Guanosine 3',5'-bis(diphosphate) + H2O <=> GDP + Diphosphate (R00336, EC 3.1.7.2). Catalysed by GTP diphosphokinase / guanosine-3',5'-bis(diphosphate) 3'-diphosphatase: spoT.
  GTP => 3',5'-Cyclic GMP. GTP <=> 3',5'-Cyclic GMP + Diphosphate (R00434, EC 4.6.1.1). Catalysed by adenylate cyclase, class 1: E3Z27_27275.
  GTP => dGTP. GTP + Formate <=> dGTP + CO2 + H2O (R11633, EC 1.1.98.6). Catalysed by ribonucleoside-triphosphate reductase (formate): E3Z27_15715.
  IDP <=> ITP. ATP + IDP <=> ADP + ITP (R00722, EC 2.7.4.6). Catalysed by nucleoside-diphosphate kinase: E3Z27_04955.
  ITP => IMP. ITP + H2O <=> IMP + Diphosphate (R00720, EC 3.6.1.66). Catalysed by XTP/dITP diphosphohydrolase: rdgB; nucleoside triphosphate diphosphatase: mazG.
  ADP-ribose => D-Ribose 5-phosphate. ADP-ribose + H2O <=> AMP + D-Ribose 5-phosphate (R01054, EC 3.6.1.13, 3.6.1.-). Catalysed by ADP-ribose diphosphatase: E3Z27_02540; ADP compounds hydrolase: nudE (E3Z27_01420).
  alpha-D-Ribose 1-phosphate <=> D-Ribose 5-phosphate (R01057, EC 5.4.2.2). Catalysed by phosphoglucomutase: E3Z27_13795; phosphomannomutase / phosphoglucomutase: E3Z27_27505.
  XTP => Xanthosine 5'-phosphate. XTP + H2O <=> Xanthosine 5'-phosphate + Diphosphate (R02720, EC 3.6.1.66). Catalysed by XTP/dITP diphosphohydrolase: rdgB.
  dIDP <=> dITP. ATP + dIDP <=> ADP + dITP (R03530, EC 2.7.4.6). Catalysed by nucleoside-diphosphate kinase: E3Z27_04955.
  dITP => 2'-Deoxyinosine 5'-phosphate. dITP + H2O <=> 2'-Deoxyinosine 5'-phosphate + Diphosphate (R03531, EC 3.6.1.66). Catalysed by XTP/dITP diphosphohydrolase: rdgB.
  3'-AMP => Adenosine. 3'-AMP + H2O <=> Adenosine + Orthophosphate (R01562, EC 3.1.3.6). Catalysed by 5'/3'-nucleotidase: surE.
  Guanosine 3'-phosphate => Guanosine. Guanosine 3'-phosphate + H2O <=> Guanosine + Orthophosphate (R02148, EC 3.1.3.6). Catalysed by 5'/3'-nucleotidase: surE.
  Sulfate => Adenylyl sulfate. ATP + Sulfate <=> Diphosphate + Adenylyl sulfate (R00529, EC 2.7.7.4). Catalysed by bifunctional enzyme CysN/CysC: cysN (E3Z27_04335); sulfate adenylyltransferase subunit 2: cysD (E3Z27_04325).
  Adenylyl sulfate => 3'-Phosphoadenylyl sulfate. ATP + Adenylyl sulfate <=> ADP + 3'-Phosphoadenylyl sulfate (R00509, EC 2.7.1.25). Catalysed by adenylylsulfate kinase: cysC (E3Z27_02465); bifunctional enzyme CysN/CysC: cysN.

This pathway is Purine metabolism - Pseudomonas mediterranea.
KEGG pathway pmed00230
Class: Metabolism > Nucleotide metabolism

## Modules complete in this genome
  Guanine ribonucleotide biosynthesis, IMP => GDP,GTP (M00050)
  Deoxyribonucleotide biosynthesis, ADP/GDP/CDP/UDP => dATP/dGTP/dCTP/dUTP (M00053)
  PRPP biosynthesis, ribose-5P => PRPP (M00005)
  Guanine ribonucleotide degradation, GMP => Urate (M00959)
  Adenine ribonucleotide degradation, AMP => Urate (M00958)
